A KEGG organism pathway
Organism: Aequorivita marisscotiae (Prokaryotes > Bacteria > Bacteroidota > Aequorivita)
Genes are placed on KEGG's reference pathway by orthology. The organism may not use every step.
Only part of this genome's gene assignments is listed here.

Reactions:
* 3-[(3aS,4S,5R,7aS)-5-Hydroxy-7a-methyl-1-oxooctahydro-1H-inden-4-yl]-3-oxopropanoyl-CoA => Acetyl-CoA + (3aS,4S,5R,7aS)-5-Hydroxy-7a-methyl-1-oxooctahydro-1H-indene-4-carboxyl-CoA. 3-[(3aS,4S,5R,7aS)-5-Hydroxy-7a-methyl-1-oxooctahydro-1H-inden-4-yl]-3-oxopropanoyl-CoA + CoA <=> (3aS,4S,5R,7aS)-5-Hydroxy-7a-methyl-1-oxooctahydro-1H-indene-4-carboxyl-CoA + Acetyl-CoA (R13479, EC 2.3.1.16). Catalysed by acetyl-CoA acyltransferase: QCQ61_14070.
* 9-Carboxy-6-methyl-3,7-dioxononanoyl-CoA => Acetyl-CoA + 7-Carboxy-4-methyl-5-oxoheptanoyl-CoA. 9-Carboxy-6-methyl-3,7-dioxononanoyl-CoA + CoA <=> 7-Carboxy-4-methyl-5-oxoheptanoyl-CoA + Acetyl-CoA (R13483, EC 2.3.1.16). Catalysed by acetyl-CoA acyltransferase: QCQ61_14070.
* 3,24-Dioxocholest-4-en-26-oyl-CoA => Propanoyl-CoA + 3-Oxochol-4-en-24-oyl-CoA. 3,24-Dioxocholest-4-en-26-oyl-CoA + CoA <=> 3-Oxochol-4-en-24-oyl-CoA + Propanoyl-CoA (R13467, EC 2.3.1.16). Catalysed by acetyl-CoA acyltransferase: QCQ61_14070.
* 3,22-Dioxochol-4-en-24-oyl-CoA => Acetyl-CoA + 3-Oxopregnene-20-carboxyl-CoA. 3,22-Dioxochol-4-en-24-oyl-CoA + CoA <=> 3-Oxopregnene-20-carboxyl-CoA + Acetyl-CoA (R13471, EC 2.3.1.16). Catalysed by acetyl-CoA acyltransferase: QCQ61_14070.

Name of this pathway: Steroid degradation - Aequorivita marisscotiae
KEGG pathway aequ00984
Class: Metabolism > Xenobiotics biodegradation and metabolism
